Organism: Natronogracilivirga saccharolytica. Proteins placed by automatic annotation (unreviewed entries).

Sub-pathway: CoA from (R)-pantothenate
Step 1 of 5: pantothenate kinase (EC 2.7.1.33). Genes: coaX (NATSA_13480, A0A8J7UWI9)
  (R)-pantothenate + ATP = (R)-4'-phosphopantothenate + ADP + H(+) [RHEA:16373]
Step 3 of 5: phosphopantothenoylcysteine decarboxylase (EC 4.1.1.36); phosphopantothenate--cysteine ligase (CTP) (EC 6.3.2.5). Genes: coaBC (NATSA_00070, A0A8J7URZ9)
  N-[(R)-4-phosphopantothenoyl]-L-cysteine + H(+) = (R)-4'-phosphopantetheine + CO2 [RHEA:16793]
  (R)-4'-phosphopantothenate + L-cysteine + CTP = N-[(R)-4-phosphopantothenoyl]-L-cysteine + CMP + diphosphate + H(+) [RHEA:19397]
Step 4 of 5: pantetheine-phosphate adenylyltransferase (EC 2.7.7.3). Genes: coaD (NATSA_09055, A0A8J7RL33)
  (R)-4'-phosphopantetheine + ATP + H(+) = 3'-dephospho-CoA + diphosphate [RHEA:19801]
Step 5 of 5: dephospho-CoA kinase (EC 2.7.1.24). Genes: coaE (NATSA_10825, A0A8J7RN93)
  3'-dephospho-CoA + ATP = ADP + CoA + H(+) [RHEA:18245]

Pathway: coenzyme A biosynthesis (cofactor biosynthesis) in Natronogracilivirga saccharolytica.
